GMP biosynthesis in Agrococcus jejuensis

Class: Purine metabolism. Proteins placed by automatic annotation (unreviewed entries).

Sub-pathway: GMP from XMP (L-Gln route)
Step 1 of 1: GMP synthase (glutamine-hydrolyzing) (EC 6.3.5.2). Genes: guaA (SAMN04489720_0939, A0A1G8BGH3)
  XMP + L-glutamine + ATP + H2O = GMP + L-glutamate + AMP + diphosphate + 2 H(+) [RHEA:11680]
